Pathway: MAPK signaling pathway - yeast - Fusarium pseudograminearum
KEGG pathway fpu04011
Organism: Fusarium pseudograminearum (Eukaryotes > Fungi > Ascomycetes > Sordariomycetes)
The steps and any description are KEGG's general ones. This genome's genes are matched to them by orthology.
Class: Environmental Information Processing > Signal transduction

[Interactions and regulation (reference wiring, genes placed by orthology)]
- FPSE_00491 [CSNK1] inhibits FPSE_00362 [STE2] and STE3 by phosphorylation.
- FPSE_03599 [NEDD4] inhibits FPSE_00362 [STE2] and STE3 by ubiquitination.
- FPSE_02549 [RGA1_2] inhibits FPSE_03560 [CDC42].
- FPSE_03560 [CDC42] activates the complex of FPSE_10477 [PAK1] + FPSE_04766 [CLA4] and FPSE_07276 [BNI1].
- FPSE_07232 [BEM1] binds FPSE_03560 [CDC42], the complex of FPSE_10477 [PAK1] + FPSE_04766 [CLA4] and FPSE_03395 [CDC24]/FPSE_09745 [CDC24].
- FPSE_03395 [CDC24]/FPSE_09745 [CDC24] activates FPSE_03560 [CDC42].
- FPSE_10477 [PAK1] activates FST11 by phosphorylation.
- FST11 activates FST7 by phosphorylation.
- FPSE_00121 [STE50] binds FST11.
- Fst12 binds FPSE_11720 [MCM1].
- The complex of FPSE_00199 [GNG] + FPSE_00124 [GNB1] activates the complex of FPSE_10477 [PAK1] + FPSE_04766 [CLA4].
- FPSE_01297 [PDPK1] activates FPSE_05940 [PRKCA] by phosphorylation.
- FPSE_04887 [PTP2_3] inhibits MGV1 by dephosphorylation.
- MGV1 activates FPSE_05044 [RLM1] by phosphorylation.
- MGV1 activates FPSE_01088 [PAF1] and FPSE_10424 [SWI6].
- MGV1 indirectly inhibits FPSE_03144 [MIH1].
- FPSE_03144 [MIH1] activates the complex of FPSE_02090 [CDC28]/FPSE_04655 [CDC28] + FPSE_11602 [CLB2] by dephosphorylation.
- FPSE_01088 [PAF1] induces expression of FPSE_10797 [1,3-beta-glucan synthase].
- FPSE_05044 [RLM1] induces expression of FPSE_10797 [1,3-beta-glucan synthase].
- FPSE_04742 [MSG5] inhibits MGV1 by dephosphorylation.
- FPSE_06250 [WSC]/FPSE_08834 [WSC]/FPSE_10933 [WSC] activates FPSE_06453 [ROM1_2].
- FPSE_06453 [ROM1_2] activates FPSE_11169 [RHOA]/FPSE_11511 [RHOA].
- FPSE_11169 [RHOA]/FPSE_11511 [RHOA] activates FPSE_05940 [PRKCA] and FPSE_07276 [BNI1].
- FPSE_06135 [SAC7] inhibits FPSE_11169 [RHOA]/FPSE_11511 [RHOA].
- FPSE_01082 [MKK1_2] activates MGV1 by phosphorylation.
- FPSE_10424 [SWI6] induces expression of FPSE_10797 [1,3-beta-glucan synthase].
- FPSE_07973 [SHO1] activates FPSE_03560 [CDC42].
- FPSE_07973 [SHO1] binds FST11, FPSE_00121 [STE50] and FPSE_11715 [PBS2].
- FPSE_03560 [CDC42] activates the complex of FPSE_04766 [CLA4] + FPSE_10477 [PAK1].
- FPSE_03560 [CDC42] binds FPSE_00121 [STE50].
- The complex of FPSE_04766 [CLA4] + FPSE_10477 [PAK1] activates FST11 by phosphorylation.
- FST11 activates FPSE_11715 [PBS2] by phosphorylation.
- FPSE_11715 [PBS2] activates FPSE_05892 [P38] by phosphorylation.
- FPSE_05892 [P38] inhibits FPSE_02636 [SKO1] and the complex of FPSE_11726 [HSL1] + FPSE_01329 [PRMT5] by phosphorylation.
- FPSE_02636 [SKO1] activates the complex of FPSE_01005 [SSN6] + FPSE_08620 [TUP1].
- The complex of FPSE_11726 [HSL1] + FPSE_01329 [PRMT5] inhibits FPSE_03645 [SWE1].
- FPSE_03645 [SWE1] inhibits the complex of FPSE_02090 [CDC28]/FPSE_04655 [CDC28] + FPSE_11602 [CLB2] by phosphorylation.
- FPSE_12070 [OPY2] binds FPSE_00121 [STE50].
- FPSE_04528 [SLN1] activates FPSE_12097 [YPD1] by phosphorylation.
- FPSE_12097 [YPD1] inhibits FPSE_08881 [SSK1] by phosphorylation.
- FPSE_08881 [SSK1] activates FPSE_00070 [SSK2] by phosphorylation.
- FPSE_00070 [SSK2] activates FPSE_11715 [PBS2] by phosphorylation.
- FPSE_00131 [PTC1] inhibits FPSE_05892 [P38] by dephosphorylation.
- FPSE_04887 [PTP2_3] inhibits FPSE_05892 [P38] by dephosphorylation.
- FPSE_07973 [SHO1] activates FPSE_03395 [CDC24]/FPSE_09745 [CDC24].
- FPSE_03560 [CDC42] activates FPSE_10477 [PAK1] and FPSE_07609 [YWHAE]/FPSE_11819 [YWHAE].
- FPSE_07609 [YWHAE]/FPSE_11819 [YWHAE] activates FPSE_10477 [PAK1].
- FPSE_00121 [STE50] activates FST11.
- FPSE_12070 [OPY2] activates FPSE_00121 [STE50].
- Fst12 binds FPSE_11664 [TEAD].

[Genes]
- FPSE_00362: hypothetical protein [K11213]
- STE3 (FPSE_01109): STE3 [K04627]
- FPSE_00491: hypothetical protein [K02218; EC 2.7.11.1]
- FPSE_03599: hypothetical protein [K10591; EC 2.3.2.26]
- FPSE_00124: hypothetical protein [K04536]
- FPSE_00199: hypothetical protein [K07973]
- FPSE_01425: hypothetical protein [K19838]
- FPSE_05491: hypothetical protein [K19838]
- FPSE_03395: hypothetical protein [K11236]
- FPSE_09745: hypothetical protein [K11236]
- FPSE_03560: hypothetical protein [K04393]
- FPSE_02549: hypothetical protein [K19839]
- FPSE_07232: hypothetical protein [K11237]
- FPSE_10477: hypothetical protein [K04409; EC 2.7.11.1]
- FPSE_04766: hypothetical protein [K19833; EC 2.7.11.1]
- FPSE_07276: hypothetical protein [K11238]
- FST11 (FPSE_03520): FST11 [K11228; EC 2.7.11.25]
- FPSE_00121: hypothetical protein [K19841]
- FST7 (FPSE_01416): FST7 [K11226; EC 2.7.12.2]
- FPSE_04887: hypothetical protein [K19806; EC 3.1.3.48]
- FPSE_04742: hypothetical protein [K11240; EC 3.1.3.48]
- Fst12 (FPSE_01067): Fst12 [K11215]
- FPSE_11720: hypothetical protein [K12412]
- FPSE_02090: hypothetical protein [K04563; EC 2.7.11.22]
- FPSE_04655: hypothetical protein [K04563; EC 2.7.11.22]
- FPSE_06250: hypothetical protein [K11244]
- FPSE_08834: hypothetical protein [K11244]
- FPSE_10933: hypothetical protein [K11244]
- FPSE_06453: hypothetical protein [K19842]
- FPSE_02590: hypothetical protein [K00888; EC 2.7.1.67]
- FPSE_08839: hypothetical protein [K00889; EC 2.7.1.68]
- FPSE_11169: hypothetical protein [K04513]
- FPSE_11511: hypothetical protein [K04513]
- FPSE_06135: hypothetical protein [K19845]
- FPSE_05940: hypothetical protein [K02677; EC 2.7.11.13]
- FPSE_01297: hypothetical protein [K06276; EC 2.7.11.1]
- FPSE_01082: hypothetical protein [K08294; EC 2.7.12.2]
- MGV1 (FPSE_12362): MGV1 [K04464; EC 2.7.11.24]
- FPSE_05044: hypothetical protein [K09265]
- FPSE_10797: hypothetical protein [K00706; EC 2.4.1.34]
- FPSE_01088: hypothetical protein [K15174]
- FPSE_10424: hypothetical protein [K06648]
- FPSE_03144: hypothetical protein [K02555; EC 3.1.3.48]
- FPSE_11602: hypothetical protein [K23469]
- FPSE_07973: hypothetical protein [K11246]
- FPSE_12070: hypothetical protein [K19850]
- FPSE_04528: hypothetical protein [K11231; EC 2.7.13.3]
- FPSE_12097: hypothetical protein [K11232]
- FPSE_08881: hypothetical protein [K11233]
- FPSE_00070: hypothetical protein [K11230; EC 2.7.11.25]
- FPSE_11715: hypothetical protein [K11227; EC 2.7.12.2]
- FPSE_05892: hypothetical protein [K04441; EC 2.7.11.24]
- FPSE_00131: hypothetical protein [K19704; EC 3.1.3.16]
- FPSE_04911: hypothetical protein [K00006; EC 1.1.1.8]
- FPSE_00230: hypothetical protein [K03781; EC 1.11.1.6]
- FPSE_01657: hypothetical protein [K03781; EC 1.11.1.6]
- FPSE_01702: hypothetical protein [K03781; EC 1.11.1.6]
- FPSE_06296: hypothetical protein [K03781; EC 1.11.1.6]
- FPSE_06667: hypothetical protein [K03781; EC 1.11.1.6]
- FPSE_09079: hypothetical protein [K03781; EC 1.11.1.6]
- FPSE_02636: hypothetical protein [K09051]
- FPSE_01005: hypothetical protein [K06665]
- FPSE_08620: hypothetical protein [K06666]
- FPSE_11726: hypothetical protein [K02515; EC 2.7.11.-]
- FPSE_01329: hypothetical protein [K02516; EC 2.1.1.320]
- FPSE_03645: hypothetical protein [K03114; EC 2.7.11.1]
- FPSE_07609: hypothetical protein [K06630]
- FPSE_11819: hypothetical protein [K06630]
- FPSE_11664: hypothetical protein [K09448]
